Pathway: Glycerophospholipid metabolism - Paraburkholderia sp. SOS3
KEGG pathway para00564
Organism: Paraburkholderia sp. SOS3 (Prokaryotes > Bacteria > Betaproteobacteria > Paraburkholderia)
The steps and any description are KEGG's general ones. This genome's genes are matched to them by orthology.
Only part of this genome's gene assignments is listed here.
Class: Metabolism > Lipid metabolism

[Phosphatidylcholine (PC) biosynthesis, PE => PC (module M00091, complete in this genome)]
(1) Phosphatidylethanolamine => Phosphatidyl-N-methylethanolamine. S-Adenosyl-L-methionine + Phosphatidylethanolamine <=> S-Adenosyl-L-homocysteine + Phosphatidyl-N-methylethanolamine (R02056, EC 2.1.1.17). Catalysed by phosphatidylethanolamine/phosphatidyl-N-methylethanolamine N-methyltransferase: BTO02_16895.
(2) Phosphatidyl-N-methylethanolamine => Phosphatidyl-N-dimethylethanolamine. S-Adenosyl-L-methionine + Phosphatidyl-N-methylethanolamine <=> S-Adenosyl-L-homocysteine + Phosphatidyl-N-dimethylethanolamine (R03424, EC 2.1.1.71). Catalysed by phosphatidylethanolamine/phosphatidyl-N-methylethanolamine N-methyltransferase: BTO02_16895.
(3) Phosphatidyl-N-dimethylethanolamine => Phosphatidylcholine. S-Adenosyl-L-methionine + Phosphatidyl-N-dimethylethanolamine <=> S-Adenosyl-L-homocysteine + Phosphatidylcholine (R01320, EC 2.1.1.71). Catalysed by phosphatidylethanolamine/phosphatidyl-N-methylethanolamine N-methyltransferase: BTO02_16895.

[Phosphatidylethanolamine (PE) biosynthesis, PA => PS => PE (module M00093, complete in this genome)]
(1) Phosphatidate => CDP-diacylglycerol. CTP + Phosphatidate <=> Diphosphate + CDP-diacylglycerol (R01799, EC 2.7.7.41). Catalysed by phosphatidate cytidylyltransferase: BTO02_09815.
(2) CDP-diacylglycerol => Phosphatidylserine. CDP-diacylglycerol + L-Serine <=> CMP + Phosphatidylserine (R01800, EC 2.7.8.8). Catalysed by CDP-diacylglycerol---serine O-phosphatidyltransferase: BTO02_14415.
(3) Phosphatidylserine => Phosphatidylethanolamine. Phosphatidylserine <=> Phosphatidylethanolamine + CO2 (R02055, EC 4.1.1.65). Catalysed by phosphatidylserine decarboxylase: BTO02_14420.

[Further reactions]
* Phosphatidylcholine => Phosphatidate. Phosphatidylcholine + H2O <=> Phosphatidate + Choline (R01310, EC 3.1.4.4). Catalysed by phospholipase D1/2: BTO02_10830.
* 1,2-Diacyl-sn-glycerol => Phosphatidate. ATP + 1,2-Diacyl-sn-glycerol <=> ADP + Phosphatidate (R02240, EC 2.7.1.107). Catalysed by diacylglycerol kinase (ATP): BTO02_14470, BTO02_24000.
* Phosphatidylcholine => Choline phosphate + 1,2-Diacyl-sn-glycerol. Phosphatidylcholine + H2O <=> 1,2-Diacyl-sn-glycerol + Choline phosphate (R01312, EC 3.1.4.3). Catalysed by phospholipase C: BTO02_04910, BTO02_06285, BTO02_16550, BTO02_23805, BTO02_26965, BTO02_29415, BTO02_30705, BTO02_31115.
* sn-Glycero-3-phosphocholine => sn-Glycerol 3-phosphate + Choline. sn-Glycero-3-phosphocholine + H2O <=> Choline + sn-Glycerol 3-phosphate (R01030, EC 3.1.4.46). Catalysed by glycerophosphoryl diester phosphodiesterase: BTO02_02315.
* sn-Glycerol 3-phosphate <=> Glycerone phosphate. sn-Glycerol 3-phosphate + NAD+ <=> Glycerone phosphate + NADH + H+ (R00842, EC 1.1.1.94). Catalysed by glycerol-3-phosphate dehydrogenase (NAD(P)+): BTO02_02435.
* 1-Acyl-sn-glycerol 3-phosphate => Phosphatidate. Phosphatidate + CoA <=> 1-Acyl-sn-glycerol 3-phosphate + Acyl-CoA (R02241, EC 2.3.1.51). Catalysed by 1-acyl-sn-glycerol-3-phosphate acyltransferase: BTO02_03125, BTO02_06920.
* sn-Glycerol 3-phosphate <=> Glycerone phosphate. sn-Glycerol 3-phosphate + NADP+ <=> Glycerone phosphate + NADPH + H+ (R00844, EC 1.1.1.94). Catalysed by glycerol-3-phosphate dehydrogenase (NAD(P)+): BTO02_02435.
* sn-Glycerol 3-phosphate <=> Glycerone phosphate. sn-Glycerol 3-phosphate + FAD <=> Glycerone phosphate + FADH2 (R00848, EC 1.1.5.3). Catalysed by glycerol-3-phosphate dehydrogenase: BTO02_03210; glycerol-3-phosphate dehydrogenase subunit C: BTO02_22280.
* sn-Glycerol 3-phosphate => 1-Acyl-sn-glycerol 3-phosphate. Acyl phosphate + sn-Glycerol 3-phosphate <=> 1-Acyl-sn-glycerol 3-phosphate + Orthophosphate (R12241, EC 2.3.1.275). Catalysed by acyl phosphate:glycerol-3-phosphate acyltransferase: BTO02_03835.
* Phosphatidylethanolamine => Phosphatidate. Phosphatidylethanolamine + H2O <=> Ethanolamine + Phosphatidate (R02051, EC 3.1.4.4). Catalysed by phospholipase D1/2: BTO02_10830.
* Phosphatidylethanolamine => Ethanolamine phosphate + 1,2-Diacyl-sn-glycerol. Phosphatidylethanolamine + H2O <=> 1,2-Diacyl-sn-glycerol + Ethanolamine phosphate (R02052, EC 3.1.4.3). Catalysed by phospholipase C: BTO02_04910, BTO02_06285, BTO02_16550, BTO02_23805, BTO02_26965, BTO02_29415, BTO02_30705, BTO02_31115.
* Ethanolamine <=> Acetaldehyde. Ethanolamine <=> Acetaldehyde + Ammonia (R00749, EC 4.3.1.7). Catalysed by ethanolamine ammonia-lyase large subunit: BTO02_01035; ethanolamine ammonia-lyase small subunit: BTO02_01040.
* sn-Glycero-3-phosphoethanolamine => Ethanolamine + sn-Glycerol 3-phosphate. sn-Glycero-3-phosphoethanolamine + H2O <=> Ethanolamine + sn-Glycerol 3-phosphate (R01470, EC 3.1.4.46). Catalysed by glycerophosphoryl diester phosphodiesterase: BTO02_02315.
* CDP-diacylglycerol => Phosphatidate. CDP-diacylglycerol + H2O <=> CMP + Phosphatidate (R01797, EC 3.6.1.26). Catalysed by CDP-diacylglycerol pyrophosphatase: BTO02_31945.
* CDP-diacylglycerol => Phosphatidylglycerophosphate. CDP-diacylglycerol + sn-Glycerol 3-phosphate <=> CMP + Phosphatidylglycerophosphate (R01801, EC 2.7.8.5). Catalysed by CDP-diacylglycerol---glycerol-3-phosphate 3-phosphatidyltransferase: BTO02_15145.
* Phosphatidylglycerophosphate => Phosphatidylglycerol. Phosphatidylglycerophosphate + H2O <=> Phosphatidylglycerol + Orthophosphate (R02029, EC 3.1.3.27). Catalysed by phosphatidylglycerophosphatase A: BTO02_17965.
* Phosphatidylglycerol => 1,2-Diacyl-sn-glycerol + 1,2-Diacyl-sn-glycerol. Phosphatidylglycerol + H2O <=> 1,2-Diacyl-sn-glycerol + sn-Glycerol 3-phosphate (R02027, EC 3.1.4.3). Catalysed by phospholipase C: BTO02_04910, BTO02_06285, BTO02_16550, BTO02_23805, BTO02_26965, BTO02_29415, BTO02_30705, BTO02_31115.

[Modules complete in this genome]
* Phosphatidylcholine (PC) biosynthesis, PE => PC (M00091)
* Phosphatidylethanolamine (PE) biosynthesis, PA => PS => PE (M00093)
